MapMan bin: RNA biosynthesis > DNA-dependent RNA polymerase (Pol) complexes > Pol I-V shared regulatory components
Species: Oryza sativa ssp. japonica
Database: MapMan bin assignment (PLAZA 5.0)
Identifier: 15.1.6
Parent bin: RNA biosynthesis > DNA-dependent RNA polymerase (Pol) complexes
Child terms with annotated genes: RNA biosynthesis > DNA-dependent RNA polymerase (Pol) complexes > Pol I-V shared regulatory components > subunit 3 (1); RNA biosynthesis > DNA-dependent RNA polymerase (Pol) complexes > Pol I-V shared regulatory components > subunit 12 (2); RNA biosynthesis > DNA-dependent RNA polymerase (Pol) complexes > Pol I-V shared regulatory components > subunit 4 (2); RNA biosynthesis > DNA-dependent RNA polymerase (Pol) complexes > Pol I-V shared regulatory components > subunit 5 (4); RNA biosynthesis > DNA-dependent RNA polymerase (Pol) complexes > Pol I-V shared regulatory components > subunit 6 (2); RNA biosynthesis > DNA-dependent RNA polymerase (Pol) complexes > Pol I-V shared regulatory components > subunit 7 (3); RNA biosynthesis > DNA-dependent RNA polymerase (Pol) complexes > Pol I-V shared regulatory components > subunit 8 (2); RNA biosynthesis > DNA-dependent RNA polymerase (Pol) complexes > Pol I-V shared regulatory components > subunit 9 (4); RNA biosynthesis > DNA-dependent RNA polymerase (Pol) complexes > Pol I-V shared regulatory components > subunit 10 (2); RNA biosynthesis > DNA-dependent RNA polymerase (Pol) complexes > Pol I-V shared regulatory components > subunit 11 (4)

RNA biosynthesis > DNA-dependent RNA polymerase (Pol) complexes > Pol I-V shared regulatory components > subunit 3 (1):
- LOC4346392 (DNA-directed RNA polymerases II, IV and V subunit 3)

RNA biosynthesis > DNA-dependent RNA polymerase (Pol) complexes > Pol I-V shared regulatory components > subunit 12 (2):
- LOC136357350 (DNA-directed RNA polymerases II, IV and V subunit 12-like)
- LOC9269422 (DNA-directed RNA polymerases II, IV and V subunit 12)

RNA biosynthesis > DNA-dependent RNA polymerase (Pol) complexes > Pol I-V shared regulatory components > subunit 4 (2):
- LOC4328083 (DNA-directed RNA polymerase II subunit 4)
- LOC4330570 (DNA-directed RNA polymerase II subunit 4)

RNA biosynthesis > DNA-dependent RNA polymerase (Pol) complexes > Pol I-V shared regulatory components > subunit 5 (4):
LOC4351463, LOC4327549, LOC4349748, LOC9270850

RNA biosynthesis > DNA-dependent RNA polymerase (Pol) complexes > Pol I-V shared regulatory components > subunit 6 (2):
LOC4333343, LOC4343168

RNA biosynthesis > DNA-dependent RNA polymerase (Pol) complexes > Pol I-V shared regulatory components > subunit 7 (3):
- LOC4338726 (DNA-directed RNA polymerase II subunit RPB7)
- LOC107278405 (DNA-directed RNA polymerase V subunit 7)
- LOC4337866 (DNA-directed RNA polymerase V subunit 7)

RNA biosynthesis > DNA-dependent RNA polymerase (Pol) complexes > Pol I-V shared regulatory components > subunit 8 (2):
LOC4334766 LOC4341946

RNA biosynthesis > DNA-dependent RNA polymerase (Pol) complexes > Pol I-V shared regulatory components > subunit 9 (4):
- Os11g0676650
- LOC4352511 (DNA-directed RNA polymerases II, IV and V subunit 9B)
- LOC4331295 (DNA-directed RNA polymerases II, IV and V subunit 9B)
- LOC4343902 (DNA-directed RNA polymerases II, IV and V subunit 9A)

RNA biosynthesis > DNA-dependent RNA polymerase (Pol) complexes > Pol I-V shared regulatory components > subunit 10 (2):
- LOC4349985 (DNA-directed RNA polymerases I, II, and III subunit RPABC5)
- LOC4351671 (DNA-directed RNA polymerases I, II, and III subunit RPABC5)

RNA biosynthesis > DNA-dependent RNA polymerase (Pol) complexes > Pol I-V shared regulatory components > subunit 11 (4):
LOC4342517, LOC4351715, Os11g0218100, Os11g0218200
